Protein homeostasis > ubiquitin-proteasome system > ubiquitin-fold protein deconjugation > UFM deconjugation
Solanum tuberosum, MapMan bin assignment (Mercator4 v7, UniTato)

Identifier: 19.2.3.4
Parent bin: Protein homeostasis > ubiquitin-proteasome system > ubiquitin-fold protein deconjugation
Child terms with annotated genes: Protein homeostasis > ubiquitin-proteasome system > ubiquitin-fold protein deconjugation > UFM deconjugation > UFM1-specific protease (1)

Protein homeostasis > ubiquitin-proteasome system > ubiquitin-fold protein deconjugation > UFM deconjugation > UFM1-specific protease (1):
- Soltu.DM.03G025060
